Coenzyme A biosynthesis in Roseimicrobium gellanilyticum

Class: Cofactor biosynthesis. Proteins placed by automatic annotation (unreviewed entries).

Sub-pathway: CoA from (R)-pantothenate
Step 1 of 5: pantothenate kinase (EC 2.7.1.33). Genes: coaX (DES53_109131, A0A366HDL2)
  (R)-pantothenate + ATP = (R)-4'-phosphopantothenate + ADP + H(+) [RHEA:16373]
Step 4 of 5: pantetheine-phosphate adenylyltransferase (EC 2.7.7.3). Genes: coaD (DES53_11212, A0A366H905)
  (R)-4'-phosphopantetheine + ATP + H(+) = 3'-dephospho-CoA + diphosphate [RHEA:19801]
Step 5 of 5: dephospho-CoA kinase (EC 2.7.1.24). Genes: coaE (DES53_103335, A0A366HPC0)
  3'-dephospho-CoA + ATP = ADP + CoA + H(+) [RHEA:18245]
